Kat6b
Organism: Mus musculus (translated from human by orthology)
Modification: acetylation

Substrates and sites (the sources may list a subunit or partner of the modifying enzyme):
- Tp53: Lys117 [SIGNOR; PMID 23431171]; Lys379 [SIGNOR; PMID 23431171]
- Trp53: Lys117 [SIGNOR; PMID 23431171]